GMP biosynthesis in Zygosaccharomyces bailii CLIB 213

Class: Purine metabolism. Proteins placed by automatic annotation (unreviewed entries).

Sub-pathway: GMP from XMP (L-Gln route)
Step 1 of 1: GMP synthase (glutamine-hydrolyzing) (EC 6.3.5.2). Genes: BN860_02586g (A0A8J2X5H6)
  XMP + L-glutamine + ATP + H2O = GMP + L-glutamate + AMP + diphosphate + 2 H(+) [RHEA:11680]
